A KEGG organism pathway
Organism: Aquipseudomonas alcaligenes (Prokaryotes > Bacteria > other Gammaproteobacteria > Aquipseudomonas)
The steps and any description are KEGG's general ones. This genome's genes are matched to them by orthology.
Only part of this genome's gene assignments is listed here.

Reaction sequence 1
1. D-Erythrose 4-phosphate <=> 4-Phospho-D-erythronate. D-Erythrose 4-phosphate + NAD+ + H2O <=> 4-Phospho-D-erythronate + NADH + H+ (R01825, EC 1.2.1.72). Catalysed by D-erythrose 4-phosphate dehydrogenase: gapA (A0T30_03685).
2. 4-Phospho-D-erythronate <=> 2-Oxo-3-hydroxy-4-phosphobutanoate. 4-Phospho-D-erythronate + NAD+ <=> 2-Oxo-3-hydroxy-4-phosphobutanoate + NADH + H+ (R04210, EC 1.1.1.290). Catalysed by erythronate-4-phosphate dehydrogenase: A0T30_11885.
3. 2-Oxo-3-hydroxy-4-phosphobutanoate <=> O-Phospho-4-hydroxy-L-threonine. O-Phospho-4-hydroxy-L-threonine + 2-Oxoglutarate <=> 2-Oxo-3-hydroxy-4-phosphobutanoate + L-Glutamate (R05085, EC 2.6.1.52). Catalysed by phosphoserine aminotransferase: A0T30_15210.
4. O-Phospho-4-hydroxy-L-threonine => 2-Amino-3-oxo-4-phosphonooxybutyrate. O-Phospho-4-hydroxy-L-threonine + NAD+ <=> 2-Amino-3-oxo-4-phosphonooxybutyrate + NADH + H+ (R05681, EC 1.1.1.262). Catalysed by 4-hydroxythreonine-4-phosphate dehydrogenase: A0T30_20090.
5. 2-Amino-3-oxo-4-phosphonooxybutyrate => 3-Amino-2-oxopropyl phosphate. 2-Amino-3-oxo-4-phosphonooxybutyrate <=> 3-Amino-2-oxopropyl phosphate + CO2 (R07406, EC 1.1.1.262). Catalysed by 4-hydroxythreonine-4-phosphate dehydrogenase: A0T30_20090.
6. 3-Amino-2-oxopropyl phosphate => Pyridoxine phosphate. 3-Amino-2-oxopropyl phosphate + 1-Deoxy-D-xylulose 5-phosphate <=> Pyridoxine phosphate + Orthophosphate + 2 H2O (R05838, EC 2.6.99.2). Catalysed by pyridoxine 5-phosphate synthase: A0T30_08250.
7. Pyridoxine phosphate => Pyridoxal phosphate. Pyridoxine phosphate + Oxygen <=> Hydrogen peroxide + Pyridoxal phosphate (R00278, EC 1.4.3.5). Catalysed by pyridoxamine 5'-phosphate oxidase: A0T30_09140.

Further reactions
* O-Phospho-4-hydroxy-L-threonine => 4-Hydroxy-L-threonine. O-Phospho-4-hydroxy-L-threonine + H2O <=> 4-Hydroxy-L-threonine + Orthophosphate (R05086, EC 4.2.3.1). Catalysed by threonine synthase: A0T30_17475.
* Pyridoxine <=> Pyridoxal. Pyridoxine + Oxygen <=> Pyridoxal + Hydrogen peroxide (R01711, EC 1.4.3.5). Catalysed by pyridoxamine 5'-phosphate oxidase: A0T30_09140.
* Pyridoxamine phosphate => Pyridoxal phosphate. Pyridoxamine phosphate + H2O + Oxygen <=> Pyridoxal phosphate + Ammonia + Hydrogen peroxide (R00277, EC 1.4.3.5). Catalysed by pyridoxamine 5'-phosphate oxidase: A0T30_09140.
* Pyridoxamine <=> Pyridoxal. Pyridoxamine + H2O + Oxygen <=> Pyridoxal + Ammonia + Hydrogen peroxide (R01710, EC 1.4.3.5). Catalysed by pyridoxamine 5'-phosphate oxidase: A0T30_09140.

Name of this pathway: Vitamin B6 metabolism - Aquipseudomonas alcaligenes
KEGG pathway palc00750
Class: Metabolism > Metabolism of cofactors and vitamins

Modules complete in this genome
* Pyridoxal phosphate biosynthesis, erythrose-4P => pyridoxal-P (M00124)
